MapMan bin: Protein modification > phosphorylation > TKL protein kinase superfamily > LRR-XIII protein kinase families > protein kinase (LRR-XIIIb)
Species: Solanum lycopersicum
Database: MapMan bin assignment (MapMan store resource 539)
Identifier: 18.4.1.13.2
Parent bin: Protein modification > phosphorylation > TKL protein kinase superfamily > LRR-XIII protein kinase families

Genes assigned to this bin (2):
- LOC101244640 (ERECTA family protein SlERL)
- LOC101266437 (ERECTA-family receptor kinase)
